Organism: Geobacter metallireducens GS-15. Proteins placed by automatic annotation (unreviewed entries).

Sub-pathway: sulfite from sulfate
Step 1 of 3: sulfate adenylyltransferase (EC 2.7.7.4). Genes: cysN (Gmet_2860, Q39RP6)
  sulfate + ATP + H(+) = adenosine 5'-phosphosulfate + diphosphate [RHEA:18133]

Pathway: hydrogen sulfide biosynthesis (sulfur metabolism) in Geobacter metallireducens GS-15.
